EMBL GEMs Methylomicrobium buryatense 5G: NAD Metabolism
Organism: Methylomicrobium buryatense 5G
5 reactions and 4 genes.
The model file names no subsystems; reactions are grouped by the subsystem or pathway that their identifiers have in BiGG, VMH, KEGG or MetaCyc, so a group may be only a fragment of its pathway.

reaction | equation | compartment | EC | gene rule | PMID
NADS2: Nicotinate-mononucleotide adenylyltransferase | ATP + Deamino-NAD+ + L-Glutamine + H2O -> AMP + L-Glutamate + H+ + Nicotinamide adenine dinucleotide + Diphosphate | cytosol | 6.3.5.1 | WP_017840124.1 | -
NMNHYD: Nicotinamide ribonucleotide phosphohydrolase | H2O + NMN -> Phosphate + N Ribosylnicotinamide C11H15N2O5 | cytosol | 3.1.3.5 | WP_017840459.1 or WP_017840697.1 or WP_017842264.1 | -
PNP: Purine nucleoside phosphorylase | Phosphate + N Ribosylnicotinamide C11H15N2O5 <-> H+ + Nicotinamide + Alpha-D-Ribose 1-phosphate | cytosol | 2.4.2.1 | - | -
NICRNS: Nicotinate D-ribonucleotide synthase (ATP) | ATP + Nicotinate D-ribonucleoside -> ADP + H+ + Nicotinate D-ribonucleotide | cytosol | 2.7.1.173 | WP_017840459.1 or WP_017840697.1 or WP_017842264.1 | -
NT5C: 5'-nucleotidase | H2O + Nicotinate D-ribonucleotide -> Phosphate + Nicotinate D-ribonucleoside | cytosol | 3.1.3.5 | - | -

Genes: WP_017840124.1, WP_017840459.1, WP_017840697.1, WP_017842264.1